A KEGG organism pathway
Organism: Burkholderia semiarida (Prokaryotes > Bacteria > Betaproteobacteria > Burkholderia)
Genes are placed on KEGG's reference pathway by orthology. The organism may not use every step.
Only part of this genome's gene assignments is listed here.

[Reactions]
* Daidzin => Daidzein. Daidzin + H2O <=> Daidzein + beta-D-Glucose (R13051, EC 3.2.1.21). Catalysed by beta-glucosidase: R0290_25870.
* Genistin => Genistein. Genistin + H2O <=> Genistein + beta-D-Glucose (R13052, EC 3.2.1.21). Catalysed by beta-glucosidase: R0290_25870.
* Isoquercitrin => Quercetin. Isoquercitrin + H2O <=> Quercetin + beta-D-Glucose (R13065, EC 3.2.1.21). Catalysed by beta-glucosidase: R0290_25870.
* Naringenin 7-O-beta-D-glucoside => Naringenin. Naringenin 7-O-beta-D-glucoside + H2O <=> Naringenin + beta-D-Glucose (R13081, EC 3.2.1.21). Catalysed by beta-glucosidase: R0290_25870.

Name of this pathway: Degradation of flavonoids - Burkholderia semiarida
KEGG pathway bser00946
Class: Metabolism > Biosynthesis of other secondary metabolites
